114527.3 (emmamglass/ProbioticsAndWomensHealth): One carbon pool by folate
Organism: Mogibacterium diversum
15 reactions and 12 genes.
The model file names no subsystems; reactions are grouped by the subsystem or pathway that their identifiers have in BiGG, VMH, KEGG or MetaCyc, so a group may be only a fragment of its pathway.
The model names genes by KEGG entries, such as mdv:C5Q96_07230. These are probably homologs, not this organism's own genes.

1. RXN-6321, EC 2.1.2.10
   5-Formyltetrahydrofolate + H+ => 5-10-Methenyltetrahydrofolate + H2O  (cytosol)
   Genes: mdv:C5Q96_07230

2. N2-Formyl-N1-(5-phospho-D-ribosyl)glycinamide formyltransferase, EC 2.1.2.2
   2 H+ + Tetrahydrofolate + N-Formyl-GAR <=> GAR + H2O + 5-10-Methenyltetrahydrofolate  (cytosol)
   Genes: mdv:C5Q96_06380

3. Methenyltetrahydrofolate Cyclohydrolase, EC 3.5.4.9
   H+ + 10-Formyltetrahydrofolate <=> H2O + 5-10-Methenyltetrahydrofolate  (cytosol)
   Genes: mdv:C5Q96_03930

4. Methylenetetrahydrofolate Dehydrogenase (Nadp+), EC 1.5.1.5
   NADPH + 5-10-Methenyltetrahydrofolate <=> NADP + 5-10-Methylenetetrahydrofolate  (cytosol)
   Genes: mdv:C5Q96_03930

5. 5-Formiminotetrahydrofolate ammonia-lyase (cyclizing), EC 4.3.1.4
   5-Formiminotetrahydrofolate + 2 H+ <=> NH3 + 5-10-Methenyltetrahydrofolate  (cytosol)
   Genes: acf:AciM339_1462

6. 5-Formyltetrahydrofolate Cyclo-Ligase, EC 6.3.3.2
   ATP + 5-Formyltetrahydrofolate => ADP + Phosphate + 5-10-Methenyltetrahydrofolate  (cytosol)
   Genes: mdv:C5Q96_07830 or rum:CK1_06990

7. 5-Formyltetrahydrofolate:L-glutamate N-formiminotransferase, EC 2.1.2.5
   L-Glutamate + 5-Formyltetrahydrofolate => N-Formyl-L-glutamate + H+ + Tetrahydrofolate  (cytosol)
   Genes: acf:AciM339_1462

8. Formate--Tetrahydrofolate Ligase, EC 6.3.4.3
   Formate + Tetrahydrofolate + ATP <=> 10-Formyltetrahydrofolate + ADP + Phosphate  (cytosol)
   Genes: mdv:C5Q96_01320

9. 10-Formyltetrahydrofolate:L-methionyl-tRNA N-formyltransferase, EC 2.1.2.9
   L-Methionyl-tRNA + 10-Formyltetrahydrofolate <=> N-Formylmethionyl-tRNA + H+ + Tetrahydrofolate  (cytosol)
   Genes: srg:XF24_00311 or eat:EAT1b_2867 or mdv:C5Q96_02900

10. 5,6,7,8-Tetrahydrofolate:Nadp+ Oxidoreductase, EC 1.5.1.3
   Folate + 2 NADPH + 2 H+ <=> 2 NADP + Tetrahydrofolate  (cytosol)
   Genes: magq:MGMAQ_1565 or amij:EQM06_10075

11. 5,6,7,8-tetrahydrofolate:NADP+ oxidoreductase, EC 1.5.1.3
   NADP + Tetrahydrofolate <=> NADPH + H+ + Dihydrofolate  (cytosol)
   Genes: magq:MGMAQ_1565 or amij:EQM06_10075

12. Dihydrofolate:NAD+ oxidoreductase, EC 1.5.1.3
   Dihydrofolate + NAD <=> NADH + H+ + Folate  (cytosol)
   Genes: magq:MGMAQ_1565 or amij:EQM06_10075

13. 5,6,7,8-Tetrahydrofolate:NAD+ oxidoreductase, EC 1.5.1.3
   2 NAD + Tetrahydrofolate <=> 2 NADH + 2 H+ + Folate  (cytosol)
   Genes: magq:MGMAQ_1565 or amij:EQM06_10075

14. Dihydrofolate:NADP+ oxidoreductase, EC 1.5.1.3
   NADP + Dihydrofolate <=> NADPH + H+ + Folate  (cytosol)
   Genes: magq:MGMAQ_1565 or amij:EQM06_10075

15. 5,6,7,8-Tetrahydrofolate:NAD+ oxidoreductase, EC 1.5.1.3
   NADH + H+ + Dihydrofolate <=> NAD + Tetrahydrofolate  (cytosol)
   Genes: magq:MGMAQ_1565 or amij:EQM06_10075

Genes: mdv:C5Q96_01320, magq:MGMAQ_1565, amij:EQM06_10075, mdv:C5Q96_07230, srg:XF24_00311, eat:EAT1b_2867, mdv:C5Q96_02900, mdv:C5Q96_06380, mdv:C5Q96_03930, mdv:C5Q96_07830, rum:CK1_06990, acf:AciM339_1462